Organism: Colletotrichum spinosum. Proteins placed by automatic annotation (unreviewed entries).

Sub-pathway: UDP-alpha-D-glucuronate from UDP-alpha-D-glucose
Step 1 of 1: UDP-glucose 6-dehydrogenase (EC 1.1.1.22). Genes: sgl-0 (C8035_v009119, A0A4R8PNQ0), UGDH (C8035_v012209, A0A4R8QB59), sgl-1 (C8035_v006554, A0A4R8QSD4)
  UDP-alpha-D-glucose + 2 NAD(+) + H2O = UDP-alpha-D-glucuronate + 2 NADH + 3 H(+) [RHEA:23596]

Pathway: UDP-alpha-D-glucuronate biosynthesis (nucleotide-sugar biosynthesis) in Colletotrichum spinosum.
